# Inositol phosphate metabolism - Renibacterium salmoninarum
KEGG pathway rsa00562
Organism: Renibacterium salmoninarum (Prokaryotes > Bacteria > Actinomycetota > Renibacterium)
The steps and any description are KEGG's general ones. This genome's genes are matched to them by orthology.
Class: Metabolism > Carbohydrate metabolism

[Reactions]
1D-myo-Inositol 3-phosphate => myo-Inositol. 1D-myo-Inositol 3-phosphate + H2O <=> myo-Inositol + Orthophosphate (R01187, EC 3.1.3.25). Catalysed by myo-inositol-1(or 4)-monophosphatase: RSal33209_2941, RSal33209_0348.
1-Phosphatidyl-D-myo-inositol => Inositol 1-phosphate. 1-Phosphatidyl-D-myo-inositol + H2O <=> Inositol 1-phosphate + 1,2-Diacyl-sn-glycerol (R03332, EC 3.1.4.3). Catalysed by phospholipase C: RSal33209_0619.
Inositol 1-phosphate => myo-Inositol. Inositol 1-phosphate + H2O <=> myo-Inositol + Orthophosphate (R01185, EC 3.1.3.25). Catalysed by myo-inositol-1(or 4)-monophosphatase: RSal33209_2941, RSal33209_0348.
myo-Inositol <=> 2,4,6/3,5-Pentahydroxycyclohexanone. myo-Inositol + NAD+ <=> 2,4,6/3,5-Pentahydroxycyclohexanone + NADH + H+ (R01183, EC 1.1.1.18). Catalysed by myo-inositol 2-dehydrogenase / D-chiro-inositol 1-dehydrogenase: RSal33209_3165, RSal33209_0365.
2,4,6/3,5-Pentahydroxycyclohexanone <=> 3D-3,5/4-Trihydroxycyclohexane-1,2-dione. 2,4,6/3,5-Pentahydroxycyclohexanone <=> 3D-3,5/4-Trihydroxycyclohexane-1,2-dione + H2O (R02782, EC 4.2.1.44). Catalysed by inosose dehydratase: iolE.1 (RSal33209_0363).
3D-3,5/4-Trihydroxycyclohexane-1,2-dione => 5-Deoxy-D-glucuronate. 3D-3,5/4-Trihydroxycyclohexane-1,2-dione + H2O <=> 5-Deoxy-D-glucuronate (R08603, EC 3.7.1.22). Catalysed by 3D-(3,5/4)-trihydroxycyclohexane-1,2-dione acylhydrolase (decyclizing): iolD.2 (RSal33209_0362).
5-Deoxy-D-glucuronate <=> 2-Deoxy-5-keto-D-gluconic acid (R08503, EC 5.3.1.30). Catalysed by 5-deoxy-glucuronate isomerase: iolB (RSal33209_0366).
3-Oxopropanoate => Acetyl-CoA. 3-Oxopropanoate + CoA + NAD+ <=> Acetyl-CoA + CO2 + NADH + H+ (R00705, EC 1.2.1.18, 1.2.1.27). Catalysed by malonate-semialdehyde dehydrogenase (acetylating) / methylmalonate-semialdehyde dehydrogenase: RSal33209_1851, RSal33209_1803.
3-Oxopropanoate => Acetyl-CoA. 3-Oxopropanoate + CoA + NADP+ <=> Acetyl-CoA + CO2 + NADPH + H+ (R00706, EC 1.2.1.18). Catalysed by malonate-semialdehyde dehydrogenase (acetylating) / methylmalonate-semialdehyde dehydrogenase: RSal33209_1851, RSal33209_1803.
Glycerone phosphate => D-Glyceraldehyde 3-phosphate. D-Glyceraldehyde 3-phosphate <=> Glycerone phosphate (R01015, EC 5.3.1.1). Catalysed by triosephosphate isomerase (TIM): RSal33209_2255.
1D-myo-Inositol 3-phosphate => 1-Phosphatidyl-1D-myo-inositol 3-phosphate. 1D-myo-Inositol 3-phosphate + CDP-diacylglycerol <=> 1-Phosphatidyl-1D-myo-inositol 3-phosphate + CMP (R13328, EC 2.7.8.-). Catalysed by phosphatidylinositol phosphate synthase: RSal33209_2010.
myo-Inositol 4-phosphate => myo-Inositol. myo-Inositol 4-phosphate + H2O <=> myo-Inositol + Orthophosphate (R01186, EC 3.1.3.25). Catalysed by myo-inositol-1(or 4)-monophosphatase: RSal33209_2941, RSal33209_0348.
D-Glucose 6-phosphate <=> 1D-myo-Inositol 3-phosphate (R07324, EC 5.5.1.4). Catalysed by myo-inositol-1-phosphate synthase: RSal33209_1714.
1D-chiro-Inositol <=> 1-Keto-D-chiro-inositol. 1D-chiro-Inositol + NAD+ <=> 1-Keto-D-chiro-inositol + NADH + H+ (R09951, EC 1.1.1.369). Catalysed by myo-inositol 2-dehydrogenase / D-chiro-inositol 1-dehydrogenase: RSal33209_3165, RSal33209_0365.
